Protoheme biosynthesis in Streptomyces griseus subsp. griseus NBRC 13350

Class: Porphyrin-containing compound metabolism. Proteins placed by automatic annotation (unreviewed entries).

Member: coproporphyrinogen III oxidase (coproporphyrin-forming) (EC 1.3.3.15). Genes: SGR_1470 (B1VWH3)
  coproporphyrinogen III + 3 O2 = coproporphyrin III + 3 H2O2 [RHEA:43436]
